1,4-dihydroxy-2-naphthoate biosynthesis in Lampropedia hyalina DSM 16112

Class: Quinol/quinone metabolism. Proteins placed by automatic annotation (unreviewed entries).

Sub-pathway: 1,4-dihydroxy-2-naphthoate from chorismate
Step 6 of 7: 1,4-dihydroxy-2-naphthoyl-CoA synthase (EC 4.1.3.36). Genes: menB (SAMN02745117_01538, A0A1M4ZY33)
  2-succinylbenzoyl-CoA + H(+) = 1,4-dihydroxy-2-naphthoyl-CoA + H2O [RHEA:26562]
